Serine biosynthesis in Methanolacinia petrolearia DSM 11571

Genome GCF_000147875.1 (Euryarchaeota); 2 of 4 orthologous groups present.

- SerA, Phosphoglycerate dehydrogenase (COG0111; EC 1.1.1.95): MPET_RS01730 (WP_013328296.1, 528 aa)
  (2R)-3-phosphoglycerate + NAD(+) = 3-phosphooxypyruvate + NADH + H(+)
- GlyA, Glycine/serine hydroxymethyltransferase (COG0112; EC 2.1.2.1): MPET_RS03650 (WP_013328675.1, 423 aa)
  (6R)-5,10-methylene-5,6,7,8-tetrahydrofolate + glycine + H2O = (6S)-5,6,7,8-tetrahydrofolate + L-serine
Not found in this genome: SerC (COG1932), SerB (COG0560)
